Riboflavin biosynthesis in Cyanobacterium stanieri PCC 7202

Class: Cofactor biosynthesis. Proteins placed by automatic annotation (unreviewed entries).

Sub-pathway: 2-hydroxy-3-oxobutyl phosphate from D-ribulose 5-phosphate
Step 1 of 1: 3,4-dihydroxy-2-butanone-4-phosphate synthase (EC 4.1.99.12); GTP cyclohydrolase II (EC 3.5.4.25). Genes: ribBA (Cyast_1415, K9YKI8)
  D-ribulose 5-phosphate = (2S)-2-hydroxy-3-oxobutyl phosphate + formate + H(+) [RHEA:18457]
  GTP + 4 H2O = 2,5-diamino-6-hydroxy-4-(5-phosphoribosylamino)-pyrimidine + formate + 2 phosphate + 3 H(+) [RHEA:23704]

Sub-pathway: 5-amino-6-(D-ribitylamino)uracil from GTP
Step 2 of 4: diaminohydroxyphosphoribosylaminopyrimidine deaminase (EC 3.5.4.26); 5-amino-6-(5-phosphoribosylamino)uracil reductase (EC 1.1.1.193). Genes: Cyast_0214 (K9YGY3)
  2,5-diamino-6-hydroxy-4-(5-phosphoribosylamino)-pyrimidine + H2O + H(+) = 5-amino-6-(5-phospho-D-ribosylamino)uracil + NH4(+) [RHEA:21868]
  5-amino-6-(5-phospho-D-ribitylamino)uracil + NADP(+) = 5-amino-6-(5-phospho-D-ribosylamino)uracil + NADPH + H(+) [RHEA:17845]

Sub-pathway: riboflavin from 2-hydroxy-3-oxobutyl phosphate and 5-amino-6-(D-ribitylamino)uracil
Step 1 of 2: 6,7-dimethyl-8-ribityllumazine synthase (EC 2.5.1.78). Genes: ribH (Cyast_2257, K9YMQ4)
  (2S)-2-hydroxy-3-oxobutyl phosphate + 5-amino-6-(D-ribitylamino)uracil = 6,7-dimethyl-8-(1-D-ribityl)lumazine + phosphate + 2 H2O + H(+) [RHEA:26152]
